# Mycolic acid biosynthesis - Corynebacterium poyangense
KEGG pathway cpoy00074
Organism: Corynebacterium poyangense (Prokaryotes > Bacteria > Actinomycetota > Corynebacterium)
Projected from a reference pathway through KEGG orthologs, so not all of it need apply to this organism.
Class: Metabolism > Lipid metabolism

## Mycolic acid biosynthesis, meromycolic acid + alpha-carboxyacyl-CoA + trehalose => TMM => TDM/mAGP/GMM (module M00887, complete in this genome)
(1) Very-long-chain acyl-CoA => Very-long-chain alpha-carboxyacyl-CoA. ATP + Very-long-chain acyl-CoA + HCO3- <=> ADP + Orthophosphate + Very-long-chain alpha-carboxyacyl-CoA (R13256, EC 6.4.1.-). Catalysed by acetyl-CoA/propionyl-CoA/long-chain acyl-CoA carboxylase, biotin carboxylase, biotin carboxyl carrier protein: GP475_03030; long-chain acyl-CoA carboxylase carboxyl transferase subunit: GP475_11615; propionyl-CoA/long-chain acyl-CoA carboxylase carboxyl transferase subunit: GP475_03065, GP475_03070; acyl-CoA carboxylase epsilon subunit: GP475_03060.
(2) New starting compound: Meromycolic acid => Meromycoloyl-[acp Pks13]. ATP + Meromycolic acid + Acyl-carrier protein <=> AMP + Diphosphate + Meromycoloyl-[acp Pks13] (R13274, EC 6.2.1.-). Catalysed by fatty acyl-AMP ligase FadD32: GP475_11625.
(3) Meromycoloyl-[acp Pks13] + Very-long-chain alpha-carboxyacyl-CoA + alpha,alpha-Trehalose => Trehalose mycolic-beta-ketoester. Meromycoloyl-[acp] + Very-long-chain alpha-carboxyacyl-CoA + alpha,alpha-Trehalose <=> Trehalose mycolic-beta-ketoester + CoA + CO2 + Acyl-carrier protein (R13275). Catalysed by polyketide synthase 13: GP475_11620.
(4) Trehalose mycolic-beta-ketoester => Trehalose monomycolate. Trehalose monomycolate + NADP+ <=> Trehalose mycolic-beta-ketoester + NADPH + H+ (R13276). Catalysed by mycolic acid reductase: GP475_09580.
(5) Trehalose monomycolate => Trehalose dimycolate. 2 Trehalose monomycolate <=> alpha,alpha-Trehalose + Trehalose dimycolate (R13277, EC 2.3.1.122). Catalysed by diacylglycerol O-acyltransferase / trehalose O-mycolyltransferase / mycolyltransferase Ag85: GP475_11645.
(6) From the product of step 4: Trehalose monomycolate => mAGP. Trehalose monomycolate + AGP <=> alpha,alpha-Trehalose + mAGP (R13278, EC 2.3.1.-). Catalysed by diacylglycerol O-acyltransferase / trehalose O-mycolyltransferase / mycolyltransferase Ag85: GP475_11645.
(7) From the product of step 4: Trehalose monomycolate + D-Glucose => Glucose monomycolate. Trehalose monomycolate + D-Glucose <=> alpha,alpha-Trehalose + Glucose monomycolate (R13280, EC 2.3.1.-). Catalysed by diacylglycerol O-acyltransferase / trehalose O-mycolyltransferase / mycolyltransferase Ag85: GP475_11645.

## Further reactions
* Acetyl-CoA => Malonyl-CoA. ATP + Acetyl-CoA + HCO3- <=> ADP + Orthophosphate + Malonyl-CoA (R00742, EC 6.4.1.2). Catalysed by acetyl-CoA/propionyl-CoA/long-chain acyl-CoA carboxylase, biotin carboxylase, biotin carboxyl carrier protein: GP475_03030.
* Malonyl-CoA + Acyl-carrier protein => Malonyl-[acyl-carrier protein]. Malonyl-CoA + Acyl-carrier protein <=> CoA + Malonyl-[acyl-carrier protein] (R01626, EC 2.3.1.-). Catalysed by fatty acid synthase, bacteria type: GP475_09750.
* Apo-[acyl-carrier protein] => Acyl-carrier protein. CoA + Apo-[acyl-carrier protein] <=> Adenosine 3',5'-bisphosphate + Acyl-carrier protein (R01625, EC 2.7.8.7). Catalysed by holo-[acyl-carrier protein] synthase: GP475_09745; enterobactin synthetase component D / holo-[acyl-carrier protein] synthase: GP475_07150.

## Modules complete in this genome
* Mycolic acid biosynthesis, meromycolic acid + alpha-carboxyacyl-CoA + trehalose => TMM => TDM/mAGP/GMM (M00887)
